Organism: Turicimonas muris. Proteins placed by automatic annotation (unreviewed entries).

Sub-pathway: S-adenosyl-L-methionine from L-methionine
Step 1 of 1: methionine adenosyltransferase (EC 2.5.1.6). Genes: metK (ADH67_08700, A0A227KHD8)
  L-methionine + ATP + H2O = S-adenosyl-L-methionine + phosphate + diphosphate [RHEA:21080]

Pathway: S-adenosyl-L-methionine biosynthesis (amino-acid biosynthesis) in Turicimonas muris.
